Pathway: Porphyrin metabolism - Bradymonas sediminis
KEGG pathway bsed00860
Organism: Bradymonas sediminis (Prokaryotes > Bacteria > Deltaproteobacteria > Bradymonas)
The steps and any description are KEGG's general ones. This genome's genes are matched to them by orthology.
Only part of this genome's gene assignments is listed here.
Class: Metabolism > Metabolism of cofactors and vitamins

Porphyrins are a group of chemical compounds with the backbone ring structure consisting of four linked pyrrole units. Metal complexes of porphyrins, as well as those of corrinoids with the one-carbon shorter ring structure, play important biological roles. They include iron-containing heme, magnesium-containing chlorophyll, nickel-containing coenzyme F430 and cobalt-containing cobamide (such as vitamin B12 coenzyme) as shown in this map.

Heme biosynthesis, plants and bacteria, glutamate => heme (module M00121, complete in this genome):
1. L-Glutamate => L-Glutamyl-tRNA(Glu). tRNA(Glu) + L-Glutamate + ATP <=> L-Glutamyl-tRNA(Glu) + Diphosphate + AMP (R05578, EC 6.1.1.17). Catalysed by glutamyl-tRNA synthetase: DN745_06090, gluQ (DN745_16110).
2. L-Glutamyl-tRNA(Glu) => (S)-4-Amino-5-oxopentanoate. L-Glutamyl-tRNA(Glu) + NADPH + H+ <=> (S)-4-Amino-5-oxopentanoate + tRNA(Glu) + NADP+ (R04109, EC 1.2.1.70). Catalysed by glutamyl-tRNA reductase: DN745_09530.
3. (S)-4-Amino-5-oxopentanoate => 5-Aminolevulinate. 5-Aminolevulinate <=> (S)-4-Amino-5-oxopentanoate (R02272, EC 5.4.3.8). Catalysed by glutamate-1-semialdehyde 2,1-aminomutase: hemL (DN745_09580).
4. 5-Aminolevulinate => Porphobilinogen. 2 5-Aminolevulinate <=> Porphobilinogen + 2 H2O (R00036, EC 4.2.1.24). Catalysed by porphobilinogen synthase: DN745_09565.
5. Porphobilinogen => Hydroxymethylbilane. 4 Porphobilinogen + H2O <=> Hydroxymethylbilane + 4 Ammonia (R00084, EC 2.5.1.61). Catalysed by hydroxymethylbilane synthase: DN745_09535.
6. Hydroxymethylbilane => Uroporphyrinogen III. Hydroxymethylbilane <=> Uroporphyrinogen III + H2O (R03165, EC 4.2.1.75). Catalysed by uroporphyrinogen-III synthase: DN745_09540.
7. Uroporphyrinogen III => Coproporphyrinogen III. Uroporphyrinogen III <=> Coproporphyrinogen III + 4 CO2 (R03197, EC 4.1.1.37). Catalysed by uroporphyrinogen decarboxylase: DN745_09555.
8. Coproporphyrinogen III => Protoporphyrinogen IX. Coproporphyrinogen III + Oxygen <=> Protoporphyrinogen IX + 2 CO2 + 2 H2O (R03220, EC 1.3.3.3). Catalysed by coproporphyrinogen III oxidase: DN745_08185. Alternatively: Coproporphyrinogen III + 2 S-Adenosyl-L-methionine <=> Protoporphyrinogen IX + 2 CO2 + 2 L-Methionine + 2 5'-Deoxyadenosine (R06895, EC 1.3.98.3). Catalysed by oxygen-independent coproporphyrinogen III oxidase: hemN (DN745_05695).
9. Protoporphyrinogen IX => Protoporphyrin. Protoporphyrinogen IX + 3 Oxygen <=> Protoporphyrin + 3 Hydrogen peroxide (R03222, EC 1.3.3.4). Catalysed by protoporphyrinogen/coproporphyrinogen III oxidase: hemG (DN745_09560). Alternatively: Protoporphyrinogen IX + 3 Acceptor <=> Protoporphyrin + 3 Reduced acceptor (R12605, EC 1.3.99.-). Catalysed by protoporphyrinogen IX oxidase: DN745_16615.
10. Protoporphyrin => Heme. Protoporphyrin + Fe2+ <=> Heme + 2 H+ (R00310, EC 4.98.1.1). Catalysed by protoporphyrin/coproporphyrin ferrochelatase: DN745_09575.

Heme biosynthesis, bacteria, glutamyl-tRNA => coproporphyrin III => heme (module M00926, partly present):
1. L-Glutamyl-tRNA(Glu) => (S)-4-Amino-5-oxopentanoate. Reaction R04109 (DN745_09530), as in step 2 of module M00121.
2. (S)-4-Amino-5-oxopentanoate => 5-Aminolevulinate. Reaction R02272 (hemL), as in step 3 of module M00121.
3. 5-Aminolevulinate => Porphobilinogen. Reaction R00036 (DN745_09565), as in step 4 of module M00121.
4. Porphobilinogen => Hydroxymethylbilane. Reaction R00084 (DN745_09535), as in step 5 of module M00121.
5. Hydroxymethylbilane => Uroporphyrinogen III. Reaction R03165 (DN745_09540), as in step 6 of module M00121.
6. Uroporphyrinogen III => Coproporphyrinogen III. Reaction R03197 (DN745_09555), as in step 7 of module M00121.
7. Coproporphyrinogen III => Coproporphyrin III. Coproporphyrinogen III + 3 Oxygen <=> Coproporphyrin III + 3 Hydrogen peroxide (R04178, EC 1.3.3.15). Catalysed by protoporphyrinogen/coproporphyrinogen III oxidase: hemG.
8. Coproporphyrin III => Fe-coproporphyrin III. Fe-coproporphyrin III + 2 H+ <=> Coproporphyrin III + Fe2+ (R11329, EC 4.99.1.9). Catalysed by protoporphyrin/coproporphyrin ferrochelatase: DN745_09575.
9. Fe-coproporphyrin III => Heme. Reaction R11522.

Further reactions:
Cob(II)yrinate a,c diamide => Adenosyl cobyrinate a,c diamide. 2 ATP + 2 Cob(II)yrinate a,c diamide + [Reduced NADPH---hemoprotein reductase] <=> 2 Triphosphate + 2 Adenosyl cobyrinate a,c diamide + [Oxidized NADPH---hemoprotein reductase] (R12184, EC 2.5.1.17). Catalysed by cob(I)alamin adenosyltransferase: DN745_15795.
Cob(I)yrinate a,c diamide => Adenosyl cobyrinate a,c diamide. Cob(I)yrinate a,c diamide + ATP <=> Adenosyl cobyrinate a,c diamide + Triphosphate (R05220, EC 2.5.1.17). Catalysed by cob(I)alamin adenosyltransferase: DN745_15795.
Uroporphyrinogen I => Coproporphyrinogen I. Uroporphyrinogen I <=> Coproporphyrinogen I + 4 CO2 (R04972, EC 4.1.1.37). Catalysed by uroporphyrinogen decarboxylase: DN745_09555.
Heme => Heme O. Heme + H2O + trans,trans-Farnesyl diphosphate <=> Heme O + Diphosphate (R07411, EC 2.5.1.141). Catalysed by heme o synthase: cyoE (DN745_01750), DN745_12710.
Heme O => Heme A. Heme O + H2O + 2 Acceptor <=> Heme A + 2 Reduced acceptor (R07412, EC 1.17.99.9). Catalysed by heme a synthase: DN745_08890.
Cob(I)alamin => Cobamide coenzyme. ATP + Cob(I)alamin <=> Triphosphate + Cobamide coenzyme (R01492, EC 2.5.1.17). Catalysed by cob(I)alamin adenosyltransferase: DN745_15795.
Cobinamide => Adenosyl cobinamide. ATP + Cobinamide <=> Triphosphate + Adenosyl cobinamide (R07268, EC 2.5.1.17). Catalysed by cob(I)alamin adenosyltransferase: DN745_15795.

Modules complete in this genome:
Heme biosynthesis, plants and bacteria, glutamate => heme (M00121)
